S-adenosylmethioninamine biosynthesis in Anopheles christyi

Class: Amine and polyamine biosynthesis. Proteins placed by automatic annotation (unreviewed entries).

Sub-pathway: S-adenosylmethioninamine from S-adenosyl-L-methionine
Step 1 of 1: adenosylmethionine decarboxylase (EC 4.1.1.50). Genes: ACHR004616 (A0A182K1I2)
  S-adenosyl-L-methionine + H(+) = S-adenosyl 3-(methylsulfanyl)propylamine + CO2 [RHEA:15981]

Not placed at a step:
Other members. Genes: ACHR004789 (A0A182K205)
